Organism: Solanum lycopersicum
Source: MapMan bin assignment (MapMan store resource 539)

Genes assigned to this bin (2):
- ACAT4 (acetyl-CoA C-acetyltranferase 4)
- ACAT5 (acetyl-CoA C-acetyltranferase 5)

MapMan bin: Secondary metabolism > phenolics > flavonoid biosynthesis > polyketide/acetate pathway > 3-ketoacyl-CoA thiolase (KAT)
Identifier: 9.2.2.1.3
Parent bin: Secondary metabolism > phenolics > flavonoid biosynthesis > polyketide/acetate pathway
